Citric Acid Cycle in Halothiobacillus neapolitanus c2
Subsystem of EMBL GEMs Halothiobacillus neapolitanus c2, a genome-scale metabolic model of Halothiobacillus neapolitanus c2. It holds 8 reactions and 10 genes.
The model file names no subsystems; reactions are grouped by the subsystem or pathway that their identifiers have in BiGG, VMH, KEGG or MetaCyc, so a group may be only a fragment of its pathway.

1. Citrate synthase, EC 2.3.3.3
   Acetyl-CoA + H2O + Oxaloacetate → Citrate + Coenzyme A + H+  (cytosol)
   Genes: WP_012824990.1

2. Aconitase, EC 4.2.1.3
   Citrate ⇌ Isocitrate  (cytosol)
   Genes: WP_012823936.1

3. Aconitase (half-reaction B, Isocitrate hydro-lyase), EC 4.2.1.3
   Cis-Aconitate + H2O ⇌ Isocitrate  (cytosol)
   Genes: WP_012823936.1

4. Isocitrate dehydrogenase (NADP), EC 1.1.1.42
   Isocitrate + Nicotinamide adenine dinucleotide phosphate ⇌ 2-Oxoglutarate + CO2 + Nicotinamide adenine dinucleotide phosphate - reduced  (cytosol)
   Genes: WP_012823507.1

5. Aconitase (half-reaction A, Citrate hydro-lyase), EC 4.2.1.3
   Citrate ⇌ Cis-Aconitate + H2O  (cytosol)
   Genes: WP_012823936.1

6. Fumarase, EC 4.2.1.2
   Fumarate + H2O ⇌ L-Malate  (cytosol)
   Genes: WP_012824307.1

7. Succinate dehydrogenase, EC 1.3.5.1
   Flavin adenine dinucleotide reduced + Fumarate → Flavin adenine dinucleotide oxidized + Succinate  (cytosol)
   Genes: WP_012825201.1 and WP_012825202.1 and WP_012825203.1 and WP_012825204.1

8. Succinyl-CoA synthetase (ADP-forming), EC 6.2.1.5
   ATP + Coenzyme A + Succinate ⇌ ADP + Phosphate + Succinyl-CoA  (cytosol)
   Genes: WP_012824842.1 and WP_012824843.1